Plant polysaccharide degradation in Escherichia coli ERR2221214
Subsystem of AGORA2 Escherichia coli ERR2221214, a genome-scale metabolic model of Escherichia coli ERR2221214, version 2.01. It holds 3 reactions and 1 gene.

- Water + Melibiose -> D-Galactose + D-glucose in the cytosol. a-galactosidase (melibiose) (EC 3.2.1.22), encoded by ERR2221214.contigs.RAST.CDS.1341.
- Water + Stachyose <-> D-Galactose + Raffinose in the cytosol. a-galactosidase (stachyose) (EC 3.2.1.22), encoded by ERR2221214.contigs.RAST.CDS.1341.
- Water + Raffinose -> D-Galactose + Sucrose in the cytosol. Raffinose galactohydrolase (EC 3.2.1.22), encoded by ERR2221214.contigs.RAST.CDS.1341.